Organism: Actinidia chinensis
Source: MapMan bin assignment (PLAZA 5.0)

Protein kinase (2):
Actinidia01215, Actinidia14691

Alpha-AURORA kinase activator (4):
Actinidia11095 Actinidia14489 Actinidia25045 Actinidia02067

SNARE vesicle fusion complex (17):
Actinidia08439, Actinidia19048, Actinidia13092, Actinidia19691, Actinidia11398, Actinidia07124, Actinidia40260, Actinidia23730, Actinidia37585, Actinidia13460, Actinidia35956, Actinidia24089, Actinidia25925, Actinidia09491, Actinidia40036, Actinidia01466, Actinidia03411

Assembly protein (3):
Actinidia02086 Actinidia12684 Actinidia33470

Maturation factor (1):
Actinidia07470

Phragmoplastin (10):
Actinidia34038, Actinidia20243, Actinidia38438, Actinidia03396, Actinidia28505, Actinidia25939, Actinidia28119, Actinidia10138, Actinidia05793, Actinidia30958

Phragmoplastin-interacting factor (1):
Actinidia02973

MapMan bin: Cell cycle organisation > cytokinesis > cell-plate formation
Identifier: 13.4.2
Parent bin: Cell cycle organisation > cytokinesis
Child terms with annotated genes: Cell cycle organisation > cytokinesis > cell-plate formation > protein kinase (alpha-AURORA/AUR) (2); Cell cycle organisation > cytokinesis > cell-plate formation > alpha-AURORA kinase activator (TPXL2/3) (4); Cell cycle organisation > cytokinesis > cell-plate formation > SNARE cell-plate vesicle fusion complex (17); Cell cycle organisation > cytokinesis > cell-plate formation > cell-plate-SNARE assembly protein (SEC11/KEULE) (3); Cell cycle organisation > cytokinesis > cell-plate formation > cell plate maturation factor (AIR9) (1); Cell cycle organisation > cytokinesis > cell-plate formation > phragmoplastin (DRP1) (10); Cell cycle organisation > cytokinesis > cell-plate formation > phragmoplastin-interacting factor (PHIP1) (1)
